Organism: Setaria viridis
Source: MapMan bin assignment (PLAZA 5.0)

Large ribosomal subunit proteome (46):
- LOC117834202 (uncharacterized LOC117834202)
- LOC117835310 (uncharacterized LOC117835310)
- LOC117835342 (uncharacterized LOC117835342)
- LOC117836132 (uncharacterized LOC117836132)
- LOC117836530 (large ribosomal subunit protein uL11m)
- LOC117838244 (uncharacterized LOC117838244)
- LOC117838759 (large ribosomal subunit protein bL12m)
- LOC117839354 (uncharacterized LOC117839354)
- LOC117839792 (large ribosomal subunit protein uL6m)
- LOC117840408 (large ribosomal subunit protein uL10c)
- LOC117840559 (large ribosomal subunit protein uL5m)
- LOC117840586 (uncharacterized LOC117840586)
- LOC117840669 (uncharacterized LOC117840669)
- LOC117841975 (uncharacterized LOC117841975)
- LOC117842243 (uncharacterized LOC117842243)
- LOC117845228 (uncharacterized LOC117845228)
- LOC117845573 (large ribosomal subunit protein uL2m)
- LOC117846439 (large ribosomal subunit protein bL19c)
- LOC117846905 (uncharacterized LOC117846905)
- LOC117847122 (uncharacterized LOC117847122)
- LOC117847388 (large ribosomal subunit protein uL10c)
- LOC117848614 (uncharacterized LOC117848614)
- LOC117848921 (uncharacterized LOC117848921)
- LOC117849787 (large ribosomal subunit protein bL21m)
- LOC117850953 (large ribosomal subunit protein uL14mz)
- LOC117851350 (uncharacterized LOC117851350)
- LOC117852301 (large ribosomal subunit protein uL2m)
- LOC117854014 (uncharacterized LOC117854014)
- LOC117855403 (uncharacterized LOC117855403)
- LOC117855820 (uncharacterized LOC117855820)
- LOC117856673 (uncharacterized LOC117856673)
- LOC117856778 (uncharacterized LOC117856778)
- LOC117857229 (large ribosomal subunit protein uL3m)
- LOC117858113 (uncharacterized LOC117858113)
- LOC117860880 (uncharacterized LOC117860880)
- LOC117862702 (uncharacterized LOC117862702)
- LOC117864366 (large ribosomal subunit protein bL19cz)
- LOC117865343 (uncharacterized LOC117865343)
- LOC117865391 (uncharacterized LOC117865391)
- LOC117866391 (uncharacterized LOC117866391)
- LOC140221416 (large ribosomal subunit protein uL6m-like)
- Sevir.1G373600
- Sevir.2G031900
- Sevir.3G076800
- Sevir.3G185700
- Sevir.9G129600

Small ribosomal subunit proteome (26):
- LOC117838635 (small ribosomal subunit protein uS13c)
- LOC117840047 (uncharacterized LOC117840047)
- LOC117841432 (uncharacterized LOC117841432)
- LOC117845459 (small ribosomal subunit protein uS9m)
- LOC117845519 (small ribosomal subunit protein uS19m)
- LOC117846362 (small ribosomal subunit protein bS16m/bS16c)
- LOC117848296 (uncharacterized LOC117848296)
- LOC117848849 (small ribosomal subunit protein uS11m)
- LOC117850286 (uncharacterized LOC117850286)
- LOC117852248 (uncharacterized LOC117852248)
- LOC117852714 (uncharacterized LOC117852714)
- LOC117858695 (uncharacterized LOC117858695)
- LOC117860248 (uncharacterized LOC117860248)
- LOC117860381 (succinate dehydrogenase [ubiquinone] iron-sulfur subunit 1, mitochondrial)
- LOC117861110 (small ribosomal subunit protein bS16m/bS16c)
- LOC117864400 (uncharacterized LOC117864400)
- Sevir.1G145512
- Sevir.1G145520
- Sevir.1G164200
- Sevir.2G295301
- Sevir.4G196201
- Sevir.7G016205
- Sevir.7G016230
- Sevir.9G097100
- Sevir.9G123200
- Sevir.9G164500

Proteins (3):
LOC117833450, LOC117843332, Sevir.5G350500

MapMan bin: Protein biosynthesis > organelle machinery > mitochondrial ribosome
Identifier: 17.7.1
Parent bin: Protein biosynthesis > organelle machinery
Child terms with annotated genes: Protein biosynthesis > organelle machinery > mitochondrial ribosome > large ribosomal subunit proteome (46); Protein biosynthesis > organelle machinery > mitochondrial ribosome > small ribosomal subunit proteome (26); Protein biosynthesis > organelle machinery > mitochondrial ribosome > mitochondrial ribosome-associated proteins (3)
